Terpenoid backbone biosynthesis in Oleispira sp.
Subsystem of Oleispira_sp__MAG_03__testmultiplegenomes_RAST_fbamodel_SEED_model (TheMEMOLab/SalmonMicrobialGenomeAtlas_SMGA), a genome-scale metabolic model of Oleispira sp.. It holds 10 reactions and 6 genes.
The model file names no subsystems; reactions are grouped by the subsystem or pathway that their identifiers have in BiGG, VMH, KEGG or MetaCyc, so a group may be only a fragment of its pathway.

1. 1-Deoxy-D-xylulose-5-phosphate isomeroreductase, EC 1.1.1.267
   NADP + 2-C-methyl-D-erythritol4-phosphate <=> NADPH + H+ + 1-deoxy-D-xylulose5-phosphate  (cytosol_0)
   Genes: Oleispira_sp._MAG_03__testmultiplegenomes.RAST.CDS.1863

2. 1-hydroxy-2-methyl-2-(E)-butenyl 4-diphosphate reductase (dmpp), EC 1.17.1.2
   NADH + H+ + 1-Hydroxy-2-methyl-2-butenyl 4-diphosphate => H2O + NAD + DMAPP  (cytosol_0)
   Genes: Oleispira_sp._MAG_03__testmultiplegenomes.RAST.CDS.1371

3. Dimethylallyl-diphosphate:isopentenyl-diphosphate, EC 2.5.1.1
   DMAPP + Isopentenyldiphosphate => Geranyldiphosphate + H+ + PPi  (cytosol_0)
   Genes: unknown gene

4. Geranyl-diphosphate:isopentenyl-diphosphate geranyltrans-transferase, EC 2.5.1.10
   Isopentenyldiphosphate + Geranyldiphosphate => PPi + H+ + Farnesyldiphosphate  (cytosol_0)
   Genes: Oleispira_sp._MAG_03__testmultiplegenomes.RAST.CDS.1621

5. (2E,6E)-farnesyl-diphosphate:isopentenyl-diphosphate farnesyltranstransferase (adding 4 isopentenyl units), EC 2.5.1.30
   Farnesyldiphosphate + 4 Isopentenyldiphosphate => 4 H+ + all-trans-Heptaprenyl diphosphate + 4 PPi  (cytosol_0)
   Genes: unknown gene

6. CTP: 2-C-Methyl-D-erythritol 4-phosphate cytidylyltransferase, EC 2.7.7.60
   CTP + 2-C-methyl-D-erythritol4-phosphate => PPi + 4--cytidine5-diphospho-2-C-methyl-D-erythritol  (cytosol_0)
   Genes: Oleispira_sp._MAG_03__testmultiplegenomes.RAST.CDS.204

7. ATP 4 Cytidine 5 diphospho 2 C methyl D erythritol 2 phosphotransferase, EC 2.7.1.148
   ATP + 4--cytidine5-diphospho-2-C-methyl-D-erythritol => ADP + H+ + 2-phospho-4--cytidine5-diphospho-2-C-methyl-D-erythritol  (cytosol_0)
   Genes: Oleispira_sp._MAG_03__testmultiplegenomes.RAST.CDS.474

8. 2 Phospho 4 cytidine 5 diphospho 2 C methyl D erythritol CMP lyase cyclizing, EC 4.6.1.12
   2-phospho-4--cytidine5-diphospho-2-C-methyl-D-erythritol <=> CMP + 2-C-methyl-D-erythritol2-4-cyclodiphosphate  (cytosol_0)
   Genes: Oleispira_sp._MAG_03__testmultiplegenomes.RAST.CDS.203

9. isopentenyl-diphosphate:NAD(P)+ oxidoreductase, EC 1.17.1.2
   NADPH + H+ + 1-Hydroxy-2-methyl-2-butenyl 4-diphosphate => H2O + NADP + Isopentenyldiphosphate  (cytosol_0)
   Genes: Oleispira_sp._MAG_03__testmultiplegenomes.RAST.CDS.1371

10. 2E 6E farnesyl diphosphate isopentenyl diphosphate cistransferase adding 8 isopentenyl units, EC 2.5.1.31
   trans,trans,cis-Geranylgeranyl diphosphate + 7 Isopentenyldiphosphate => 7 H+ + Bactoprenyl diphosphate + 7 PPi  (cytosol_0)
   Genes: unknown gene

Genes: Oleispira_sp._MAG_03__testmultiplegenomes.RAST.CDS.1863, Oleispira_sp._MAG_03__testmultiplegenomes.RAST.CDS.203, Oleispira_sp._MAG_03__testmultiplegenomes.RAST.CDS.474, Oleispira_sp._MAG_03__testmultiplegenomes.RAST.CDS.1371, Oleispira_sp._MAG_03__testmultiplegenomes.RAST.CDS.204, Oleispira_sp._MAG_03__testmultiplegenomes.RAST.CDS.1621